# Solute transport > carrier-mediated transport > MFS superfamily > DHA-1 family > metal chelator transporter (TCR)

Organism: Acer truncatum
Source: MapMan bin assignment (PLAZA 5.0)

Genes assigned to this bin (4):
Atru.chr12.1002, Atru.chr12.1004, Atru.chr13.213, Atru.chr5.3449

Identifier: 24.2.2.2.2
Parent bin: Solute transport > carrier-mediated transport > MFS superfamily > DHA-1 family
